L-lysine biosynthesis via DAP pathway in Corynebacterium lipophiloflavum DSM 44291

Class: Amino-acid biosynthesis. Proteins placed by automatic annotation (unreviewed entries).

Sub-pathway: (S)-tetrahydrodipicolinate from L-aspartate
Step 1 of 4: aspartate kinase (EC 2.7.2.4). Genes: lysC (HMPREF0298_1973, C0XU53)
  L-aspartate + ATP = 4-phospho-L-aspartate + ADP [RHEA:23776]
Step 2 of 4: aspartate-semialdehyde dehydrogenase (EC 1.2.1.11). Genes: asd (HMPREF0298_1974, C0XU54)
  L-aspartate 4-semialdehyde + phosphate + NADP(+) = 4-phospho-L-aspartate + NADPH + H(+) [RHEA:24284]
Step 3 of 4: 4-hydroxy-tetrahydrodipicolinate synthase (EC 4.3.3.7). Genes: dapA (HMPREF0298_1380, C0XSG0)
  L-aspartate 4-semialdehyde + pyruvate = (2S,4S)-4-hydroxy-2,3,4,5-tetrahydrodipicolinate + H2O + H(+) [RHEA:34171]
Step 4 of 4: 4-hydroxy-tetrahydrodipicolinate reductase (EC 1.17.1.8). Genes: dapB (HMPREF0298_1378, C0XSF8)
  (S)-2,3,4,5-tetrahydrodipicolinate + NAD(+) + H2O = (2S,4S)-4-hydroxy-2,3,4,5-tetrahydrodipicolinate + NADH + H(+) [RHEA:35323]
  (S)-2,3,4,5-tetrahydrodipicolinate + NADP(+) + H2O = (2S,4S)-4-hydroxy-2,3,4,5-tetrahydrodipicolinate + NADPH + H(+) [RHEA:35331]

Sub-pathway: LL-2,6-diaminopimelate from (S)-tetrahydrodipicolinate (succinylase route)
Step 1 of 3: 2,3,4,5-tetrahydropyridine-2,6-dicarboxylate N-succinyltransferase (EC 2.3.1.117). Genes: dapD (HMPREF0298_0747, C0XQM7)
  (S)-2,3,4,5-tetrahydrodipicolinate + succinyl-CoA + H2O = (S)-2-succinylamino-6-oxoheptanedioate + CoA [RHEA:17325]

Sub-pathway: DL-2,6-diaminopimelate from LL-2,6-diaminopimelate
Step 1 of 1: diaminopimelate epimerase (EC 5.1.1.7). Genes: dapF (HMPREF0298_1412, C0XSJ2)
  (2S,6S)-2,6-diaminopimelate = meso-2,6-diaminopimelate [RHEA:15393]

Sub-pathway: L-lysine from DL-2,6-diaminopimelate
Step 1 of 1: diaminopimelate decarboxylase (EC 4.1.1.20). Genes: lysA (HMPREF0298_0308, C0XPG3)
  meso-2,6-diaminopimelate + H(+) = L-lysine + CO2 [RHEA:15101]
